Putative Transporters in Streptomyces griseofuscus NRRL B 5429
Subsystem of EMBL GEMs Streptomyces griseofuscus NRRL B 5429, a genome-scale metabolic model of Streptomyces griseofuscus NRRL B 5429. It holds 3 reactions and 2 genes.
The model file names no subsystems; reactions are grouped by the subsystem or pathway that their identifiers have in BiGG, VMH, KEGG or MetaCyc, so a group may be only a fragment of its pathway.

1. D-glucarate transport via proton symport, reversible (GLCRt2r)
   D-Glucarate [extracellular space] + H+ [extracellular space] <-> D-Glucarate [cytosol] + H+ [cytosol]
   Genes: HEP81_RS18870 [WP_037650229_1]

2. 3-hydroxycinnamic acid transport via proton symport, reversible (HCINNMt2r)
   3-hydroxycinnamic acid [extracellular space] + H+ [extracellular space] <-> 3-hydroxycinnamic acid [cytosol] + H+ [cytosol]
   Genes: HEP81_RS26050 [WP_037655097_1]

3. 3-(3-hydroxyphenyl)propionate transport via proton symport, reversible (HPPPNt2r)
   3-(3-hydroxy-phenyl)propionate [extracellular space] + H+ [extracellular space] <-> 3-(3-hydroxy-phenyl)propionate [cytosol] + H+ [cytosol]
   Genes: HEP81_RS26050 [WP_037655097_1]